Bostr.6864s0220 targets
Boechera stricta, PlantRegMap

Method: promoter motif matches that lie in conserved elements or pass the FunTFBS conservation filter

Targets with a functional binding site (FunTFBS) (280):
Bostr.19424s0472, Bostr.12659s0374, Bostr.22157s0027, Bostr.13129s0404, Bostr.3288s0052, Bostr.26833s0105, Bostr.2647s0002, Bostr.19424s1098, Bostr.0124s0040, Bostr.10040s0318, Bostr.10273s0185, Bostr.3640s0016, Bostr.20903s0008, Bostr.13129s0425, Bostr.0556s0265, Bostr.20129s0051, Bostr.13671s0331, Bostr.0597s0191, Bostr.19424s0120, Bostr.25219s0117, Bostr.25542s0210, Bostr.23794s0502, Bostr.26833s0015, Bostr.19424s0955, Bostr.10199s0077,
Bostr.7867s0866, Bostr.10273s0093, Bostr.29223s0041, Bostr.22252s0131, Bostr.25993s0083, Bostr.23794s0353, Bostr.25993s0547, Bostr.30275s0023, Bostr.26833s0718, Bostr.10689s0042, Bostr.10273s0462, Bostr.26675s0124, Bostr.22252s0197, Bostr.19424s0957, Bostr.26833s0763, Bostr.22252s0189, Bostr.23794s0319, Bostr.5763s0085, Bostr.5763s0080, Bostr.20129s0538, Bostr.25993s0566, Bostr.0556s0524, Bostr.20129s0191, Bostr.7867s0232, Bostr.2570s0095,
Bostr.7128s0158, Bostr.5022s0034, Bostr.26833s0399, Bostr.25993s0154, Bostr.0597s0103, Bostr.12659s0284, Bostr.12659s0113, Bostr.18473s0348, Bostr.19424s0077, Bostr.7867s0065, Bostr.25993s0077, Bostr.20903s0166, Bostr.22495s0006, Bostr.25463s0149, Bostr.14419s0061, Bostr.5022s0036, Bostr.15774s0233, Bostr.14419s0062, Bostr.10273s0459, Bostr.23794s0681, Bostr.3359s0106, Bostr.11793s0004, Bostr.26675s0035, Bostr.5022s0053, Bostr.25542s0215,
Bostr.19424s0454, Bostr.7365s0054, Bostr.26527s0391, Bostr.3288s0032, Bostr.26833s0974, Bostr.7867s1597, Bostr.0568s0364, Bostr.0697s0021, Bostr.25219s0336, Bostr.7200s0046, Bostr.15697s0218, Bostr.26833s0777, Bostr.10273s0216, Bostr.20129s0152, Bostr.6864s0128, Bostr.23794s0855, Bostr.19424s0537, Bostr.13129s0448, Bostr.13175s0063, Bostr.15774s0126, Bostr.7128s0641, Bostr.26527s0045, Bostr.7200s0071, Bostr.10040s0213, Bostr.0556s0101,
Bostr.27991s0013, Bostr.25219s0125, Bostr.6864s0169, Bostr.7128s0231, Bostr.0568s0520, Bostr.20129s0461, Bostr.0568s0274, Bostr.0556s0705, Bostr.3148s0124, Bostr.26833s0498, Bostr.7867s0603, Bostr.11793s0103, Bostr.25219s0378, Bostr.29827s0058, Bostr.7128s0025, Bostr.26833s0720, Bostr.26527s0363, Bostr.10273s0109, Bostr.7867s1399, Bostr.0697s0054, Bostr.23794s0218, Bostr.0568s0411, Bostr.25993s0046, Bostr.24399s0043, Bostr.26527s0386,
Bostr.7128s0644, Bostr.25993s0006, Bostr.2983s0088, Bostr.23794s0024, Bostr.7867s0634, Bostr.10273s0424, Bostr.25993s0337, Bostr.3148s0043, Bostr.0697s0069, Bostr.3359s0146, Bostr.25463s0156, Bostr.26959s0318, Bostr.17584s0010, Bostr.7867s0449, Bostr.1460s0031, Bostr.7867s1432, Bostr.10273s0184, Bostr.12659s0219, Bostr.19424s0853, Bostr.19427s0015, Bostr.20055s0096, Bostr.25993s0328, Bostr.19424s0567, Bostr.7128s0164, Bostr.19424s0990,
Bostr.0597s0176, Bostr.26833s0260, Bostr.13671s0071, Bostr.25219s0151, Bostr.1774s0016, Bostr.29514s0002, Bostr.16335s0085, Bostr.29827s0075, Bostr.5763s0018, Bostr.13083s0047, Bostr.19424s0697, Bostr.18473s0075, Bostr.26833s0406, Bostr.18351s0439, Bostr.13129s0019, Bostr.23794s0838, Bostr.25542s0047, Bostr.29827s0274, Bostr.13129s0107, Bostr.12302s0007, Bostr.18351s0276, Bostr.0568s0141, Bostr.28625s0320, Bostr.19424s0186, Bostr.25542s0016,
Bostr.20055s0065, Bostr.13129s0490, Bostr.15697s0345, Bostr.15654s0046, Bostr.15697s0361, Bostr.2570s0028, Bostr.23794s0710, Bostr.19424s0991, Bostr.5763s0019, Bostr.25542s0122, Bostr.24561s0001, Bostr.12659s0373, Bostr.3640s0040, Bostr.13129s0403, Bostr.6251s0075, Bostr.25993s0565, Bostr.21942s0016, Bostr.26959s0047, Bostr.19424s0345, Bostr.26675s0122, Bostr.7200s0143, Bostr.19424s0622, Bostr.7867s1251, Bostr.19424s0776, Bostr.29827s0295,
Bostr.9345s0008, Bostr.0568s0179, Bostr.30057s0045, Bostr.9345s0035, Bostr.7867s1088, Bostr.23794s0352, Bostr.23794s0116, Bostr.29223s0113, Bostr.25570s0016, Bostr.25219s0379, Bostr.7867s1193, Bostr.11793s0061, Bostr.19424s0198, Bostr.0556s0456, Bostr.30275s0169, Bostr.7365s0015, Bostr.0124s0016, Bostr.7867s0467, Bostr.0556s0367, Bostr.3359s0030, Bostr.23794s0239, Bostr.6864s0229, Bostr.25542s0015, Bostr.9345s0001, Bostr.26833s0153,
Bostr.30275s0086, Bostr.13175s0035, Bostr.22252s0302, Bostr.22252s0248, Bostr.0568s0154, Bostr.13671s0387, Bostr.2570s0005, Bostr.18351s0421, Bostr.7867s1095, Bostr.2902s0257, Bostr.18351s0391, Bostr.18473s0270, Bostr.7200s0045, Bostr.22157s0022, Bostr.3148s0225, Bostr.0556s0523, Bostr.25219s0276, Bostr.7867s1283, Bostr.19424s0954, Bostr.7867s1259, Bostr.25542s0145, Bostr.7128s0477, Bostr.10689s0064, Bostr.10040s0029, Bostr.25993s0230,
Bostr.26675s0315, Bostr.13129s0414, Bostr.24399s0038, Bostr.23794s0711, Bostr.15697s0179, Bostr.25219s0337, Bostr.13129s0332, Bostr.7867s0290, Bostr.29223s0175, Bostr.7867s0601, Bostr.3288s0053, Bostr.29223s0110, Bostr.13158s0282, Bostr.3127s0002, Bostr.0556s0328, Bostr.7128s0024, Bostr.0597s0171, Bostr.5763s0067, Bostr.7867s0653, Bostr.0568s0464, Bostr.20129s0541, Bostr.25219s0256, Bostr.7128s0138, Bostr.1040s0013, Bostr.25542s0017,
Bostr.0568s0541, Bostr.20129s0446, Bostr.7867s0959, Bostr.10040s0212, Bostr.13129s0511

Targets with a motif in a conserved element (764):
Bostr.0124s0013, Bostr.0124s0014, Bostr.0124s0038, Bostr.0124s0048, Bostr.0124s0173, Bostr.0124s0174, Bostr.0124s0180, Bostr.0124s0181, Bostr.0556s0060, Bostr.0556s0066, Bostr.0556s0094, Bostr.0556s0106, Bostr.0556s0331, Bostr.0556s0375, Bostr.0556s0478, Bostr.0556s0497, Bostr.0556s0585, Bostr.0556s0729, Bostr.0556s0776, Bostr.0556s0777, Bostr.0568s0015, Bostr.0568s0024, Bostr.0568s0036, Bostr.0568s0045, Bostr.0568s0068,
Bostr.0568s0139, Bostr.0568s0144, Bostr.0568s0146, Bostr.0568s0149, Bostr.0568s0171, Bostr.0568s0183, Bostr.0568s0210, Bostr.0568s0211, Bostr.0568s0238, Bostr.0568s0239, Bostr.0568s0254, Bostr.0568s0260, Bostr.0568s0277, Bostr.0568s0322, Bostr.0568s0356, Bostr.0568s0373, Bostr.0568s0451, Bostr.0568s0470, Bostr.0568s0474, Bostr.0568s0496, Bostr.0568s0501, Bostr.0568s0526, Bostr.0568s0559, Bostr.0597s0014, Bostr.0597s0098,
Bostr.0597s0122, Bostr.0597s0175, Bostr.0697s0008, Bostr.0697s0010, Bostr.0697s0071, Bostr.0697s0105, Bostr.0697s0120, Bostr.0697s0152, Bostr.0697s0153, Bostr.0899s0002, Bostr.10040s0003, Bostr.10040s0028, Bostr.10040s0196, Bostr.10040s0241, Bostr.10040s0273, Bostr.10040s0299, Bostr.10058s0037, Bostr.10064s0046, Bostr.10064s0047, Bostr.10089s0024, Bostr.10089s0033, Bostr.10199s0059, Bostr.10199s0078, Bostr.10199s0109, Bostr.10199s0118,
Bostr.10273s0023, Bostr.10273s0046, Bostr.10273s0097, Bostr.10273s0215, Bostr.10273s0281, Bostr.10273s0285, Bostr.10273s0293, Bostr.10273s0360, Bostr.1040s0047, Bostr.1040s0058, Bostr.10689s0078, Bostr.10689s0096, Bostr.10689s0097, Bostr.10689s0119, Bostr.11793s0032, Bostr.11793s0043, Bostr.11793s0127, Bostr.12302s0004, Bostr.12302s0102, Bostr.12302s0141, Bostr.12659s0010, Bostr.12659s0020, Bostr.12659s0021, Bostr.12659s0022, Bostr.12659s0029,
Bostr.12659s0094, Bostr.12659s0100, Bostr.12659s0129, Bostr.12659s0202, Bostr.12659s0204, Bostr.12659s0212, Bostr.12659s0295, Bostr.12659s0333, Bostr.12659s0334, Bostr.12659s0421, Bostr.13083s0023, Bostr.13129s0055, Bostr.13129s0115, Bostr.13129s0172, Bostr.13129s0173, Bostr.13129s0241, Bostr.13129s0250, Bostr.13129s0255, Bostr.13129s0264, Bostr.13129s0276, Bostr.13129s0277, Bostr.13129s0343, Bostr.13129s0362, Bostr.13129s0363, Bostr.13129s0410,
Bostr.13129s0419, Bostr.13129s0494, Bostr.13158s0080, Bostr.13158s0095, Bostr.13158s0096, Bostr.13158s0103, Bostr.13158s0140, Bostr.13158s0179, Bostr.13158s0272, Bostr.13158s0289, Bostr.13158s0290, Bostr.13158s0359, Bostr.13175s0029, Bostr.13175s0100, Bostr.13208s0005, Bostr.13208s0046, Bostr.13208s0047, Bostr.13218s0001, Bostr.13275s0001, Bostr.13404s0056, Bostr.13671s0048, Bostr.13671s0050, Bostr.13671s0052, Bostr.13671s0075, Bostr.13671s0104,
Bostr.13671s0192, Bostr.13671s0209, Bostr.13671s0254, Bostr.13671s0257, Bostr.13671s0258, Bostr.13671s0278, Bostr.13671s0446, Bostr.13671s0465, Bostr.14419s0068, Bostr.14419s0069, Bostr.1460s0029, Bostr.1460s0072, Bostr.1460s0134, Bostr.1460s0135, Bostr.1460s0142, Bostr.1460s0163, Bostr.1460s0192, Bostr.1460s0194, Bostr.14881s0010, Bostr.15697s0022, Bostr.15697s0069, Bostr.15697s0072, Bostr.15697s0085, Bostr.15697s0090, Bostr.15697s0117,
Bostr.15697s0162, Bostr.15697s0174, Bostr.15697s0175, Bostr.15697s0244, Bostr.15697s0307, Bostr.15697s0382, Bostr.15697s0423, Bostr.15697s0450, Bostr.15774s0039, Bostr.15774s0114, Bostr.15774s0121, Bostr.15774s0166, Bostr.15774s0167, Bostr.15774s0245, Bostr.16335s0020, Bostr.16335s0050, Bostr.16335s0073, Bostr.16335s0074, Bostr.18351s0012, Bostr.18351s0027, Bostr.18351s0073, Bostr.18351s0074, Bostr.18351s0092, Bostr.18351s0188, Bostr.18351s0195,
Bostr.18351s0196, Bostr.18351s0253, Bostr.18351s0259, Bostr.18351s0260, Bostr.18351s0282, Bostr.18351s0311, Bostr.18351s0331, Bostr.18351s0333, Bostr.18351s0359, Bostr.18351s0418, Bostr.18351s0422, Bostr.18351s0423, Bostr.18473s0032, Bostr.18473s0046, Bostr.18473s0066, Bostr.18473s0090, Bostr.18473s0094, Bostr.18473s0099, Bostr.18473s0101, Bostr.18473s0104, Bostr.18473s0151, Bostr.18473s0195, Bostr.18473s0238, Bostr.18473s0254, Bostr.18473s0260,
Bostr.18473s0347, Bostr.19046s0026, Bostr.19046s0042, Bostr.19046s0043, Bostr.19046s0044, Bostr.19046s0058, Bostr.19046s0068, Bostr.19424s0134, Bostr.19424s0135, Bostr.19424s0200, Bostr.19424s0255, Bostr.19424s0311, Bostr.19424s0360, Bostr.19424s0361, Bostr.19424s0363, Bostr.19424s0395, Bostr.19424s0420, Bostr.19424s0526, Bostr.19424s0670, Bostr.19424s0705, Bostr.19424s0725, Bostr.19424s0740, Bostr.19424s0743, Bostr.19424s0796, Bostr.19424s0820,
Bostr.19424s0821, Bostr.19424s0842, Bostr.19424s0848, Bostr.19424s0851, Bostr.19424s0879, Bostr.19424s0888, Bostr.19424s0905, Bostr.19424s0925, Bostr.19424s0969, Bostr.19424s1010, Bostr.19424s1011, Bostr.19424s1046, Bostr.19424s1057, Bostr.19424s1092, Bostr.19424s1097, Bostr.19427s0008, Bostr.20055s0019, Bostr.20055s0027, Bostr.20055s0042, Bostr.20055s0043, Bostr.20055s0075, Bostr.20055s0101, Bostr.20129s0001, Bostr.20129s0043, Bostr.20129s0044,
Bostr.20129s0119, Bostr.20129s0160, Bostr.20129s0182, Bostr.20129s0209, Bostr.20129s0226, Bostr.20129s0296, Bostr.20129s0302, Bostr.20129s0308, Bostr.20129s0355, Bostr.20129s0390, Bostr.20129s0413, Bostr.20129s0454, Bostr.20129s0480, Bostr.20129s0536, Bostr.2021s0033, Bostr.2021s0102, Bostr.20505s0033, Bostr.20505s0042, Bostr.20505s0070, Bostr.20505s0075, Bostr.20505s0105, Bostr.20505s0107, Bostr.20505s0140, Bostr.20505s0141, Bostr.20903s0010,
Bostr.20903s0062, Bostr.20903s0065, Bostr.20903s0103, Bostr.20903s0106, Bostr.20910s0009, Bostr.2128s0123, Bostr.2128s0127, Bostr.2128s0166, Bostr.2128s0169, Bostr.2128s0171, Bostr.21942s0014, Bostr.2199s0002, Bostr.22157s0008, Bostr.22157s0057, Bostr.22157s0106, Bostr.22157s0150, Bostr.22157s0177, Bostr.22252s0058, Bostr.22252s0080, Bostr.22252s0081, Bostr.22252s0107, Bostr.22252s0108, Bostr.22252s0112, Bostr.22252s0127, Bostr.22252s0158,
Bostr.22252s0164, Bostr.22252s0188, Bostr.22252s0251, Bostr.22252s0274, Bostr.22252s0278, Bostr.22252s0279, Bostr.22252s0321, Bostr.22252s0348, Bostr.23794s0072, Bostr.23794s0157, Bostr.23794s0185, Bostr.23794s0194, Bostr.23794s0206, Bostr.23794s0211, Bostr.23794s0241, Bostr.23794s0266, Bostr.23794s0351, Bostr.23794s0357, Bostr.23794s0387, Bostr.23794s0487, Bostr.23794s0531, Bostr.23794s0556, Bostr.23794s0577, Bostr.23794s0597, Bostr.23794s0598,
Bostr.23794s0606, Bostr.23794s0607, Bostr.23794s0608, Bostr.23794s0623, Bostr.23794s0708, Bostr.23794s0713, Bostr.23794s0809, Bostr.23794s0831, Bostr.23794s0856, Bostr.23794s0857, Bostr.24340s0005, Bostr.24399s0001, Bostr.24399s0014, Bostr.24399s0034, Bostr.24399s0036, Bostr.24513s0105, Bostr.24513s0106, Bostr.24513s0112, Bostr.24513s0138, Bostr.24513s0179, Bostr.24513s0180, Bostr.24513s0190, Bostr.24513s0209, Bostr.24513s0213, Bostr.24513s0217,
Bostr.25219s0006, Bostr.25219s0016, Bostr.25219s0061, Bostr.25219s0062, Bostr.25219s0069, Bostr.25219s0223, Bostr.25219s0224, Bostr.25219s0254, Bostr.25219s0286, Bostr.25219s0287, Bostr.25219s0307, Bostr.25219s0487, Bostr.25219s0544, Bostr.25219s0545, Bostr.25463s0081, Bostr.25463s0212, Bostr.25463s0247, Bostr.25463s0337, Bostr.25494s0048, Bostr.25494s0049, Bostr.25542s0012, Bostr.25542s0018, Bostr.25542s0027, Bostr.25542s0092, Bostr.25542s0100,
Bostr.25542s0110, Bostr.25542s0160, Bostr.25542s0161, Bostr.25542s0176, Bostr.25542s0177, Bostr.25542s0189, Bostr.25542s0200, Bostr.25542s0230, Bostr.25570s0009, Bostr.25570s0013, Bostr.2570s0013, Bostr.2570s0064, Bostr.2570s0069, Bostr.2570s0101, Bostr.2570s0123, Bostr.2570s0164, Bostr.2570s0241, Bostr.2570s0242, Bostr.2570s0268, Bostr.2570s0287, Bostr.25993s0003, Bostr.25993s0060, Bostr.25993s0142, Bostr.25993s0174, Bostr.25993s0181,
Bostr.25993s0185, Bostr.25993s0223, Bostr.25993s0224, Bostr.25993s0233, Bostr.25993s0234, Bostr.25993s0243, Bostr.25993s0275, Bostr.25993s0284, Bostr.25993s0298, Bostr.25993s0321, Bostr.25993s0366, Bostr.25993s0367, Bostr.25993s0388, Bostr.25993s0506, Bostr.25993s0515, Bostr.25993s0583, Bostr.25993s0584, Bostr.26092s0002, Bostr.2618s0006, Bostr.2618s0009, Bostr.2618s0011, Bostr.2618s0027, Bostr.2618s0063, Bostr.2618s0066, Bostr.26326s0005,
Bostr.26326s0073, Bostr.26527s0032, Bostr.26527s0055, Bostr.26527s0131, Bostr.26527s0206, Bostr.26527s0232, Bostr.26527s0246, Bostr.26527s0278, Bostr.26527s0285, Bostr.26527s0290, Bostr.26527s0336, Bostr.26527s0345, Bostr.26527s0353, Bostr.26527s0359, Bostr.26527s0418, Bostr.26527s0441, Bostr.26527s0442, Bostr.26527s0471, Bostr.26675s0037, Bostr.26675s0071, Bostr.26675s0175, Bostr.26675s0193, Bostr.26675s0195, Bostr.26675s0208, Bostr.26675s0263,
Bostr.26675s0314, Bostr.26675s0321, Bostr.26675s0337, Bostr.26675s0415, Bostr.26675s0422, Bostr.26675s0436, Bostr.26675s0437, Bostr.26833s0005, Bostr.26833s0072, Bostr.26833s0088, Bostr.26833s0102, Bostr.26833s0123, Bostr.26833s0141, Bostr.26833s0190, Bostr.26833s0262, Bostr.26833s0263, Bostr.26833s0330, Bostr.26833s0338, Bostr.26833s0344, Bostr.26833s0353, Bostr.26833s0383, Bostr.26833s0427, Bostr.26833s0428, Bostr.26833s0473, Bostr.26833s0509,
Bostr.26833s0526, Bostr.26833s0549, Bostr.26833s0650, Bostr.26833s0658, Bostr.26833s0677, Bostr.26833s0697, Bostr.26833s0713, Bostr.26833s0736, Bostr.26833s0753, Bostr.26833s0772, Bostr.26833s0833, Bostr.26833s0853, Bostr.26833s0854, Bostr.26833s0897, Bostr.26833s0902, Bostr.26833s0903, Bostr.26959s0005, Bostr.26959s0006, Bostr.26959s0046, Bostr.26959s0177, Bostr.26959s0190, Bostr.26959s0205, Bostr.26959s0232, Bostr.26959s0336, Bostr.26959s0404,
Bostr.26959s0417, Bostr.26959s0435, Bostr.27895s0050, Bostr.27895s0168, Bostr.27991s0003, Bostr.27991s0043, Bostr.27991s0078, Bostr.27991s0097, Bostr.27991s0160, Bostr.28243s0032, Bostr.28243s0040, Bostr.28243s0060, Bostr.28625s0035, Bostr.28625s0146, Bostr.28625s0178, Bostr.28625s0179, Bostr.28625s0188, Bostr.28625s0215, Bostr.28625s0264, Bostr.28625s0295, Bostr.28625s0306, Bostr.28794s0002, Bostr.2902s0022, Bostr.2902s0028, Bostr.2902s0041,
Bostr.2902s0075, Bostr.2902s0118, Bostr.2902s0122, Bostr.2902s0137, Bostr.2902s0165, Bostr.2902s0198, Bostr.2902s0218, Bostr.2902s0237, Bostr.2902s0266, Bostr.2902s0352, Bostr.2902s0356, Bostr.2902s0364, Bostr.29044s0062, Bostr.29044s0102, Bostr.29044s0114, Bostr.29223s0082, Bostr.29223s0112, Bostr.29223s0136, Bostr.29223s0145, Bostr.29246s0012, Bostr.29268s0001, Bostr.29268s0012, Bostr.29344s0006, Bostr.29827s0001, Bostr.29827s0054,
Bostr.29827s0244, Bostr.29827s0253, Bostr.29827s0263, Bostr.29827s0264, Bostr.29827s0277, Bostr.2983s0049, Bostr.2983s0087, Bostr.2983s0144, Bostr.2983s0150, Bostr.2983s0170, Bostr.2983s0205, Bostr.2983s0211, Bostr.30275s0007, Bostr.30275s0075, Bostr.30275s0151, Bostr.30275s0162, Bostr.30275s0195, Bostr.30275s0200, Bostr.30275s0240, Bostr.30275s0257, Bostr.30275s0290, Bostr.30275s0291, Bostr.30275s0420, Bostr.30275s0423, Bostr.30275s0475,
Bostr.3148s0011, Bostr.3148s0035, Bostr.3148s0084, Bostr.3148s0086, Bostr.3148s0132, Bostr.3148s0166, Bostr.3288s0034, Bostr.3288s0082, Bostr.3288s0083, Bostr.3288s0133, Bostr.3359s0046, Bostr.3359s0090, Bostr.3359s0133, Bostr.3359s0134, Bostr.3359s0180, Bostr.3640s0003, Bostr.3640s0004, Bostr.3640s0055, Bostr.3640s0065, Bostr.3640s0095, Bostr.3640s0150, Bostr.3640s0166, Bostr.3751s0003, Bostr.3751s0011, Bostr.4824s0045,
Bostr.4824s0062, Bostr.4824s0069, Bostr.4824s0071, Bostr.4825s0015, Bostr.5022s0010, Bostr.5022s0044, Bostr.5022s0099, Bostr.5022s0107, Bostr.5022s0108, Bostr.5022s0118, Bostr.5224s0023, Bostr.5325s0094, Bostr.5325s0110, Bostr.5325s0111, Bostr.5763s0014, Bostr.5763s0031, Bostr.5763s0045, Bostr.5763s0054, Bostr.6251s0045, Bostr.6251s0059, Bostr.6251s0062, Bostr.6251s0130, Bostr.6251s0144, Bostr.6251s0161, Bostr.6758s0017,
Bostr.6758s0024, Bostr.6758s0034, Bostr.6758s0079, Bostr.6864s0006, Bostr.6864s0031, Bostr.6864s0036, Bostr.6864s0047, Bostr.6864s0048, Bostr.6864s0135, Bostr.6864s0138, Bostr.6864s0200, Bostr.6864s0232, Bostr.6864s0245, Bostr.6864s0249, Bostr.6864s0292, Bostr.7128s0021, Bostr.7128s0074, Bostr.7128s0076, Bostr.7128s0108, Bostr.7128s0130, Bostr.7128s0153, Bostr.7128s0154, Bostr.7128s0240, Bostr.7128s0252, Bostr.7128s0258,
Bostr.7128s0270, Bostr.7128s0346, Bostr.7128s0385, Bostr.7128s0461, Bostr.7128s0530, Bostr.7128s0552, Bostr.7128s0563, Bostr.7128s0606, Bostr.7128s0607, Bostr.7128s0611, Bostr.7128s0612, Bostr.7128s0634, Bostr.7128s0635, Bostr.7128s0687, Bostr.7128s0691, Bostr.7200s0005, Bostr.7200s0030, Bostr.7200s0082, Bostr.7200s0095, Bostr.7305s0021, Bostr.7305s0031, Bostr.7365s0031, Bostr.7365s0055, Bostr.7365s0057, Bostr.7867s0004,
Bostr.7867s0030, Bostr.7867s0040, Bostr.7867s0259, Bostr.7867s0279, Bostr.7867s0365, Bostr.7867s0447, Bostr.7867s0451, Bostr.7867s0457, Bostr.7867s0512, Bostr.7867s0532, Bostr.7867s0567, Bostr.7867s0654, Bostr.7867s0696, Bostr.7867s0701, Bostr.7867s0712, Bostr.7867s0732, Bostr.7867s0763, Bostr.7867s0799, Bostr.7867s0800, Bostr.7867s0830, Bostr.7867s0831, Bostr.7867s0833, Bostr.7867s0859, Bostr.7867s0926, Bostr.7867s0927,
Bostr.7867s0988, Bostr.7867s1038, Bostr.7867s1084, Bostr.7867s1157, Bostr.7867s1174, Bostr.7867s1225, Bostr.7867s1237, Bostr.7867s1261, Bostr.7867s1272, Bostr.7867s1299, Bostr.7867s1333, Bostr.7867s1393, Bostr.7867s1403, Bostr.7867s1407, Bostr.7867s1421, Bostr.7867s1423, Bostr.7867s1434, Bostr.7867s1458, Bostr.7867s1466, Bostr.7867s1540, Bostr.7867s1604, Bostr.7867s1617, Bostr.7867s1638, Bostr.7903s0009, Bostr.7903s0021,
Bostr.7903s0062, Bostr.7903s0063, Bostr.7903s0080, Bostr.7903s0109, Bostr.7903s0117, Bostr.7903s0130, Bostr.7903s0131, Bostr.7903s0136, Bostr.7903s0158, Bostr.9345s0010, Bostr.9345s0043, Bostr.9345s0046, Bostr.9345s0057, Bostr.9638s0049
